Alpha-ribazole biosynthesis in Leptospira fletcheri

Class: Nucleoside biosynthesis. Proteins placed by automatic annotation (unreviewed entries).

Sub-pathway: alpha-ribazole from 5,6-dimethylbenzimidazole
Step 1 of 2: nicotinate-nucleotide--dimethylbenzimidazole phosphoribosyltransferase (EC 2.4.2.21). Genes: cobT (EHO60_01590, A0A4R9GLT8)
  5,6-dimethylbenzimidazole + nicotinate beta-D-ribonucleotide = alpha-ribazole 5'-phosphate + nicotinate + H(+) [RHEA:11196]
